# Nitrogen metabolism - Etheostoma spectabile (orangethroat darter)
KEGG pathway esp00910
Organism: Etheostoma spectabile (orangethroat darter) (Eukaryotes > Animals > Fishes > other Teleostei)
Projected from a reference pathway through KEGG orthologs, so not all of it need apply to this organism.
Class: Metabolism > Energy metabolism

The biological process of the nitrogen cycle is a complex interplay among different microorganisms catalyzing different reactions, where nitrogen is found in various oxidation states ranging from +5 in nitrate to -3 in ammonia. The core nitrogen cycle involves four reduction pathways and two oxidation pathways. Nitrogen fixation is the process of reducing atmospheric molecular nitrogen to ammonia, a biologically useful reduced form incorporated into amino acids and other vital compounds. The ability of fixing atmospheric nitrogen by the nitrogenase enzyme complex is present in restricted prokaryotes (diazotrophs). The other reduction pathways are assimilatory nitrate reduction and dissimilatory nitrate reduction both for conversion to ammonia, and denitrification. Denitrification is a respiration in which nitrate or nitrite is reduced as a terminal electron acceptor under low oxygen or anoxic conditions, producing gaseous nitrogen compounds (N2, NO and N2O) to the atmosphere. The two oxidation pathways are nitrification and anaerobic ammonium oxidation (anammox). Nitrification is the oxidation of ammonia (NH3) with oxygen into nitrite followed by the oxidation of nitrite into nitrate. The first step is performed by ammonia-oxidizing microorganisms (e.g., Nitrosomonas and Nitrosococcus) and the second step by nitrite-oxidizing microorganisms (e.g., Nitrobacter). Anammox is a biochemical process of oxidizing ammonium (NH4+) into dinitrogen gas (N2) using nitrite as an electron acceptor. It occurs in the anammoxosome, a membrane bound compartment inside the cytoplasm, of anammox bacteria (e.g., Planctomycetes).

Reactions:
  Ammonia => Carbamoyl phosphate. 2 ATP + Ammonia + CO2 + H2O <=> 2 ADP + Orthophosphate + Carbamoyl phosphate (R00149, EC 6.3.4.16). Catalysed by carbamoyl-phosphate synthase (ammonia): cps1 (116698408).
  Ammonia => L-Glutamine. ATP + L-Glutamate + Ammonia <=> ADP + Orthophosphate + L-Glutamine (R00253, EC 6.3.1.2). Catalysed by glutamine synthetase: glulb (116695883), glula (116699080), 116704252.
  L-Glutamate <=> Ammonia. L-Glutamate + NAD+ + H2O <=> 2-Oxoglutarate + Ammonia + NADH + H+ (R00243, EC 1.4.1.3). Catalysed by glutamate dehydrogenase (NAD(P)+): glud1b (116671735).
  L-Glutamate <=> Ammonia. L-Glutamate + NADP+ + H2O <=> 2-Oxoglutarate + Ammonia + NADPH + H+ (R00248, EC 1.4.1.3). Catalysed by glutamate dehydrogenase (NAD(P)+): glud1b.
  CO2 => HCO3-. HCO3- + H+ <=> CO2 + H2O (R10092, EC 4.2.1.1). Catalysed by carbonic anhydrase: ca14 (116690805), 116691158, ca6 (116692354), ca5a (116694114), ca12 (116694508), ca7 (116697925), ca8 (116699036); carbonic anhydrase 2: 116672106, cahz (116699663); carbonic anhydrase 4: 116671413, ca15b (116671414), ca4b (116686172), ca4a (116700068), 116700069, ca4c (116700672).
